Organism: Chara braunii
Source: MapMan bin assignment (PLAZA 5.0)

Genes assigned to this bin (3):
- CBR_g7
- CBR_g3
- CBR_g50767

MapMan bin: External stimuli response > pathogen > defense mechanisms > systemic acquired resistance (SAR) > regulatory protein (CBP60/SARD)
Identifier: 26.9.3.1.4
Parent bin: External stimuli response > pathogen > defense mechanisms > systemic acquired resistance (SAR)
